Pathway: Prodigiosin biosynthesis - Singulisphaera acidiphila
KEGG pathway saci00333
Organism: Singulisphaera acidiphila (Prokaryotes > Bacteria > Planctomycetota > Singulisphaera)
Genes are placed on KEGG's reference pathway by orthology. The organism may not use every step.
Class: Metabolism > Biosynthesis of other secondary metabolites

Reactions:
* L-Proline => L-Prolyl-[pcp]. L-Proline + Peptidyl-carrier protein + ATP <=> L-Prolyl-[pcp] + AMP + Diphosphate (R06746, EC 6.2.1.53). Catalysed by L-proline---[L-prolyl-carrier protein] ligase: Sinac_7429.
* L-Prolyl-[pcp] => Pyrrole-2-carbonyl-[pcp]. L-Prolyl-[pcp] + 2 Electron-transferring flavoprotein <=> Pyrrole-2-carbonyl-[pcp] + 2 Reduced electron-transferring flavoprotein (R06747, EC 1.3.8.14). Catalysed by L-prolyl-PCP dehydrogenase: Sinac_1586.
* Malonyl-CoA => Dodecanoyl-[acyl-carrier protein]. Malonyl-CoA + Acetyl-CoA <=> Dodecanoyl-[acyl-carrier protein] (R11671). Catalysed by 3-oxoacyl-[acyl-carrier protein] reductase: Sinac_1365, Sinac_1242, Sinac_2733, Sinac_6008, Sinac_2734, Sinac_0588, Sinac_1705; enoyl-[acyl-carrier protein] reductase I: Sinac_2577; [acyl-carrier-protein] S-malonyltransferase: Sinac_1366.
